Pyridoxine 5'-phosphate biosynthesis in Bombus bifarius

Class: Cofactor biosynthesis. Proteins placed by automatic annotation (unreviewed entries).

Sub-pathway: pyridoxine 5'-phosphate from D-erythrose 4-phosphate
Step 3 of 5: phosphoserine transaminase (EC 2.6.1.52). Genes: LOC117208692 (A0A6P8LXU2)
  4-(phosphooxy)-L-threonine + 2-oxoglutarate = (R)-3-hydroxy-2-oxo-4-phosphooxybutanoate + L-glutamate [RHEA:16573]
  O-phospho-L-serine + 2-oxoglutarate = 3-phosphooxypyruvate + L-glutamate [RHEA:14329]
